A KEGG organism pathway
Organism: Marinomonas pontica (Prokaryotes > Bacteria > other Gammaproteobacteria > Marinomonas)
Projected from a reference pathway through KEGG orthologs, so not all of it need apply to this organism.
Only part of this genome's gene assignments is listed here.

[Reactions]
  Vanillate => 3,4-Dihydroxybenzoate. Vanillate + Oxygen + NADH + H+ <=> 3,4-Dihydroxybenzoate + NAD+ + H2O + Formaldehyde (R05274, EC 1.14.13.82). Catalysed by vanillate monooxygenase: vanA (MACH16_08910).
  3,4-Dihydroxybenzoate => 4-Carboxy-2-hydroxymuconate semialdehyde. 3,4-Dihydroxybenzoate + Oxygen <=> 4-Carboxy-2-hydroxymuconate semialdehyde (R01632, EC 1.13.11.8). Catalysed by protocatechuate 4,5-dioxygenase, alpha chain: MACH16_03370, ligA_1 (MACH16_05320), MACH16_05430; protocatechuate 4,5-dioxygenase, beta chain: pcaH_1 (MACH16_03380), pcaH_2 (MACH16_05330), pcaH_3 (MACH16_05440).
  Links Ferulate and Feruloyl-CoA. Ferulate + CoA + ATP <=> Feruloyl-CoA + Products of ATP breakdown (R05744, EC 6.2.1.34). Catalysed by trans-feruloyl-CoA synthase: MACH16_21700.
  Phenol => Catechol. Phenol + Oxygen + NADPH + H+ <=> Catechol + NADP+ + H2O (R00815, EC 1.14.13.7). Catalysed by phenol 2-monooxygenase (NADPH): MACH16_22000.
  Benzamide => Benzoate. Benzamide + H2O <=> Benzoate + Ammonia (R05590, EC 3.5.1.4). Catalysed by amidase: MACH16_03050.
  3-O-Methylgallate => 2-Pyrone-4,6-dicarboxylate. 3-O-Methylgallate + Oxygen <=> 2-Pyrone-4,6-dicarboxylate + Methanol (R04280, EC 1.13.11.8). Catalysed by protocatechuate 4,5-dioxygenase, alpha chain: MACH16_03370, ligA_1, MACH16_05430; protocatechuate 4,5-dioxygenase, beta chain: pcaH_1, pcaH_2, pcaH_3.
  2-Pyrone-4,6-dicarboxylate => (1E)-4-Oxobut-1-ene-1,2,4-tricarboxylate. 2-Pyrone-4,6-dicarboxylate + H2O <=> (1E)-4-Oxobut-1-ene-1,2,4-tricarboxylate (R04277, EC 3.1.1.57). Catalysed by 2-pyrone-4,6-dicarboxylate lactonase: MACH16_05310.
  Gallate => (1E)-4-Oxobut-1-ene-1,2,4-tricarboxylate. Gallate + Oxygen <=> (1E)-4-Oxobut-1-ene-1,2,4-tricarboxylate (R09565, EC 1.13.11.57, 1.13.11.8). Catalysed by gallate dioxygenase: MACH16_19660; protocatechuate 4,5-dioxygenase, alpha chain: MACH16_03370, ligA_1, MACH16_05430; protocatechuate 4,5-dioxygenase, beta chain: pcaH_1, pcaH_2, pcaH_3.
  3-O-Methylgallate => 4-Carboxy-2-hydroxy-6-methoxy-6-oxohexa-2,4-dienoate. 3-O-Methylgallate + Oxygen <=> 4-Carboxy-2-hydroxy-6-methoxy-6-oxohexa-2,4-dienoate (R09272, EC 1.13.11.8). Catalysed by protocatechuate 4,5-dioxygenase, alpha chain: MACH16_03370, ligA_1, MACH16_05430; protocatechuate 4,5-dioxygenase, beta chain: pcaH_1, pcaH_2, pcaH_3.
  2-Hydroxy-2-hydropyrone-4,6-dicarboxylate + NAD+ <=> 2-Pyrone-4,6-dicarboxylate + NADH + H+ (R04278, EC 1.1.1.312). Catalysed by 2-hydroxy-4-carboxymuconate semialdehyde hemiacetal dehydrogenase: MACH16_05410.
  2-Hydroxy-2-hydropyrone-4,6-dicarboxylate + NADP+ <=> 2-Pyrone-4,6-dicarboxylate + NADPH + H+ (R04279, EC 1.1.1.312). Catalysed by 2-hydroxy-4-carboxymuconate semialdehyde hemiacetal dehydrogenase: MACH16_05410.

This pathway is Aminobenzoate degradation - Marinomonas pontica.
KEGG pathway mpon00627
Class: Metabolism > Xenobiotics biodegradation and metabolism
